Histidine metabolism - Streptomyces gilvosporeus
KEGG pathway sgv00340
Organism: Streptomyces gilvosporeus (Prokaryotes > Bacteria > Actinomycetota > Streptomyces)
The steps and any description are KEGG's general ones. This genome's genes are matched to them by orthology.
Class: Metabolism > Amino acid metabolism

[Histidine biosynthesis, PRPP => histidine (module M00026, complete in this genome)]
1. 5-Phospho-alpha-D-ribose 1-diphosphate <=> 1-(5-Phospho-D-ribosyl)-ATP. 1-(5-Phospho-D-ribosyl)-ATP + Diphosphate <=> ATP + 5-Phospho-alpha-D-ribose 1-diphosphate (R01071, EC 2.4.2.17). Catalysed by ATP phosphoribosyltransferase: B1H19_09195.
2. 1-(5-Phospho-D-ribosyl)-ATP => Phosphoribosyl-AMP. 1-(5-Phospho-D-ribosyl)-ATP + H2O <=> Phosphoribosyl-AMP + Diphosphate (R04035, EC 3.6.1.31). Catalysed by phosphoribosyl-ATP pyrophosphohydrolase: B1H19_09200.
3. Phosphoribosyl-AMP => 5-(5-Phospho-D-ribosylaminoformimino)-1-(5-phosphoribosyl)-imidazole-4-carboxamide. Phosphoribosyl-AMP + H2O <=> 5-(5-Phospho-D-ribosylaminoformimino)-1-(5-phosphoribosyl)-imidazole-4-carboxamide (R04037, EC 3.5.4.19). Catalysed by phosphoribosyl-AMP cyclohydrolase: B1H19_12110.
4. 5-(5-Phospho-D-ribosylaminoformimino)-1-(5-phosphoribosyl)-imidazole-4-carboxamide <=> N-(5'-Phospho-D-1'-ribulosylformimino)-5-amino-1-(5''-phospho-D-ribosyl)-4-imidazolecarboxamide (R04640, EC 5.3.1.16). Catalysed by phosphoribosyl isomerase A: B1H19_12165.
5. N-(5'-Phospho-D-1'-ribulosylformimino)-5-amino-1-(5''-phospho-D-ribosyl)-4-imidazolecarboxamide => D-erythro-1-(Imidazol-4-yl)glycerol 3-phosphate. N-(5'-Phospho-D-1'-ribulosylformimino)-5-amino-1-(5''-phospho-D-ribosyl)-4-imidazolecarboxamide + L-Glutamine <=> D-erythro-1-(Imidazol-4-yl)glycerol 3-phosphate + 1-(5'-Phosphoribosyl)-5-amino-4-imidazolecarboxamide + L-Glutamate (R04558, EC 4.3.2.10). Catalysed by imidazole glycerol-phosphate synthase subunit HisF: B1H19_12155; imidazole glycerol-phosphate synthase subunit HisH: B1H19_12170.
6. D-erythro-1-(Imidazol-4-yl)glycerol 3-phosphate => 3-(Imidazol-4-yl)-2-oxopropyl phosphate. D-erythro-1-(Imidazol-4-yl)glycerol 3-phosphate <=> 3-(Imidazol-4-yl)-2-oxopropyl phosphate + H2O (R03457, EC 4.2.1.19). Catalysed by imidazoleglycerol-phosphate dehydratase: B1H19_12175.
7. 3-(Imidazol-4-yl)-2-oxopropyl phosphate <=> L-Histidinol phosphate. L-Histidinol phosphate + 2-Oxoglutarate <=> 3-(Imidazol-4-yl)-2-oxopropyl phosphate + L-Glutamate (R03243, EC 2.6.1.9). Catalysed by histidinol-phosphate aminotransferase: B1H19_12180, B1H19_11400, B1H19_21715.
8. L-Histidinol phosphate => L-Histidinol. L-Histidinol phosphate + H2O <=> L-Histidinol + Orthophosphate (R03013, EC 3.1.3.15). Catalysed by histidinol-phosphatase: B1H19_26925.
9. L-Histidinol => L-Histidinal. L-Histidinol + NAD+ <=> L-Histidinal + NADH + H+ (R03012, EC 1.1.1.23). Catalysed by histidinol dehydrogenase: B1H19_12185.
10. L-Histidinal => L-Histidine. L-Histidinal + H2O + NAD+ <=> L-Histidine + NADH + H+ (R01163, EC 1.1.1.23). Catalysed by histidinol dehydrogenase: B1H19_12185.

[Histidine degradation, histidine => N-formiminoglutamate => glutamate (module M00045, partly present)]
1. L-Histidine => Urocanate. L-Histidine <=> Urocanate + Ammonia (R01168, EC 4.3.1.3). Catalysed by histidine ammonia-lyase: B1H19_25850, B1H19_17025.
2. Urocanate => 4-Imidazolone-5-propanoate. 4-Imidazolone-5-propanoate <=> Urocanate + H2O (R02914, EC 4.2.1.49). Catalysed by urocanate hydratase: B1H19_16990.
3. 4-Imidazolone-5-propanoate => N-Formimino-L-glutamate. 4-Imidazolone-5-propanoate + H2O <=> N-Formimino-L-glutamate (R02288, EC 3.5.2.7). Catalysed by imidazolonepropionase: B1H19_16975.
4. N-Formimino-L-glutamate => N-Formyl-L-glutamate. Reaction R02286. No gene is listed for this step.
5. N-Formyl-L-glutamate => L-Glutamate. Reaction R00525. No gene is listed for this step.

[Ergothioneine biosynthesis, bacteria, histidine => ergothioneine (module M01062, partly present)]
1. L-Glutamate + L-Cysteine => gamma-L-Glutamyl-L-cysteine. ATP + L-Glutamate + L-Cysteine <=> ADP + Orthophosphate + gamma-L-Glutamyl-L-cysteine (R00894, EC 6.3.2.2). Catalysed by glutamate---cysteine ligase: B1H19_34885.
2. New starting compound: L-Histidine => Hercynine. L-Histidine + 3 S-Adenosyl-L-methionine + H+ <=> Hercynine + 3 S-Adenosyl-L-homocysteine (R01169, EC 2.1.1.44). Catalysed by L-histidine Nalpha-methyltransferase: B1H19_34870.
3. gamma-L-Glutamyl-L-cysteine + Hercynine => gamma-L-Glutamyl-S-(hercyn-2-yl)-L-cysteine S-oxide. Hercynine + gamma-L-Glutamyl-L-cysteine + Oxygen <=> gamma-L-Glutamyl-S-(hercyn-2-yl)-L-cysteine S-oxide + H2O (R11013, EC 1.14.99.50). Catalysed by gamma-glutamyl hercynylcysteine S-oxide synthase: B1H19_34880.
4. gamma-L-Glutamyl-S-(hercyn-2-yl)-L-cysteine S-oxide => S-(Hercyn-2-yl)-L-cysteine S-oxide. gamma-L-Glutamyl-S-(hercyn-2-yl)-L-cysteine S-oxide + H2O <=> S-(Hercyn-2-yl)-L-cysteine S-oxide + L-Glutamate (R11021, EC 3.5.1.118). Catalysed by gamma-glutamyl hercynylcysteine S-oxide hydrolase: B1H19_34875.
5. S-(Hercyn-2-yl)-L-cysteine S-oxide => Ergothioneine. Reaction R11023. No gene is listed for this step.

[Further reactions]
  Imidazole-4-acetaldehyde => Imidazole-4-acetate. Imidazole-4-acetaldehyde + NAD+ + H2O <=> Imidazole-4-acetate + NADH + H+ (R04065, EC 1.2.1.3). Catalysed by aldehyde dehydrogenase (NAD+): B1H19_10560, B1H19_23315, B1H19_25715, B1H19_33140, B1H19_13455.
  N-Methylhistamine => Methylimidazole acetaldehyde. N-Methylhistamine + H2O + Oxygen <=> Methylimidazole acetaldehyde + Ammonia + Hydrogen peroxide (R04674, EC 1.4.3.4). Catalysed by monoamine oxidase: B1H19_33630, B1H19_30215, B1H19_30225.

[Modules complete in this genome]
  Histidine biosynthesis, PRPP => histidine (M00026)
